Organism: Vescimonas fastidiosa. Proteins placed by automatic annotation (unreviewed entries).

Sub-pathway: alpha-ribazole from 5,6-dimethylbenzimidazole
Step 1 of 2: nicotinate-nucleotide--dimethylbenzimidazole phosphoribosyltransferase (EC 2.4.2.21). Genes: cobT (MM35RIKEN_19310, A0A810PTJ4)
  5,6-dimethylbenzimidazole + nicotinate beta-D-ribonucleotide = alpha-ribazole 5'-phosphate + nicotinate + H(+) [RHEA:11196]

Pathway: alpha-ribazole biosynthesis (nucleoside biosynthesis) in Vescimonas fastidiosa.
